O-Antigen nucleotide sugar biosynthesis - Actinomyces marmotae
KEGG pathway amam00541
Organism: Actinomyces marmotae (Prokaryotes > Bacteria > Actinomycetota > Actinomyces)
The steps and any description are KEGG's general ones. This genome's genes are matched to them by orthology.
Class: Metabolism > Glycan biosynthesis and metabolism

dTDP-L-Rha biosynthesis, Glc-1P => dTDP-L-Rha (module M00793, complete in this genome):
1. D-Glucose 1-phosphate => dTDP-glucose. dTTP + D-Glucose 1-phosphate <=> Diphosphate + dTDP-glucose (R02328, EC 2.7.7.24). Catalysed by glucose-1-phosphate thymidylyltransferase: rfbA (HPC72_02000).
2. dTDP-glucose => dTDP-4-oxo-6-deoxy-D-glucose. dTDP-glucose <=> dTDP-4-oxo-6-deoxy-D-glucose + H2O (R06513, EC 4.2.1.46). Catalysed by dTDP-glucose 4,6-dehydratase: rfbB (HPC72_01905).
3. dTDP-4-oxo-6-deoxy-D-glucose <=> dTDP-4-dehydro-beta-L-rhamnose (R06514, EC 5.1.3.13). Catalysed by dTDP-4-dehydrorhamnose 3,5-epimerase/reductase: HPC72_01945.
4. dTDP-4-dehydro-beta-L-rhamnose => dTDP-L-rhamnose. dTDP-L-rhamnose + NADP+ <=> dTDP-4-dehydro-beta-L-rhamnose + NADPH + H+ (R02777, EC 1.1.1.133). Catalysed by dTDP-4-dehydrorhamnose 3,5-epimerase/reductase: HPC72_01945.

UDP-ManNAcA biosynthesis, UDP-GlcNAc => UDP-ManNAcA (module M01014, complete in this genome):
1. UDP-N-acetyl-alpha-D-glucosamine <=> UDP-N-acetyl-D-mannosamine (R00420, EC 5.1.3.14). Catalysed by UDP-N-acetylglucosamine 2-epimerase (non-hydrolysing): wecB (HPC72_04185).
2. UDP-N-acetyl-D-mannosamine => UDP-N-acetyl-D-mannosaminouronate. UDP-N-acetyl-D-mannosamine + 2 NAD+ + H2O <=> UDP-N-acetyl-D-mannosaminouronate + 2 NADH + 2 H+ (R03317, EC 1.1.1.336). Catalysed by UDP-N-acetyl-D-mannosaminuronic acid dehydrogenase: wecC (HPC72_07160).

Further reactions:
  UDP-glucose => UDP-glucuronate. UDP-glucose + H2O + 2 NAD+ <=> UDP-glucuronate + 2 NADH + 2 H+ (R00286, EC 1.1.1.22). Catalysed by UDPglucose 6-dehydrogenase: HPC72_07285.
  D-Mannose 1-phosphate <=> GDP-mannose. GTP + D-Mannose 1-phosphate <=> Diphosphate + GDP-mannose (R00885, EC 2.7.7.13). Catalysed by mannose-1-phosphate guanylyltransferase: HPC72_03035.
  D-Glucose 1-phosphate <=> UDP-glucose. UTP + D-Glucose 1-phosphate <=> Diphosphate + UDP-glucose (R00289, EC 2.7.7.9). Catalysed by UTP--glucose-1-phosphate uridylyltransferase: HPC72_04970.
  N-Acetyl-alpha-D-glucosamine 1-phosphate => UDP-N-acetyl-alpha-D-glucosamine. UTP + N-Acetyl-alpha-D-glucosamine 1-phosphate <=> Diphosphate + UDP-N-acetyl-alpha-D-glucosamine (R00416, EC 2.7.7.23). Catalysed by bifunctional UDP-N-acetylglucosamine pyrophosphorylase / glucosamine-1-phosphate N-acetyltransferase: HPC72_08845.

Compounds on the reference map, across all species:
UDP-glucose; UDP-N-acetyl-alpha-D-glucosamine; GDP-mannose; D-Glucose 1-phosphate; CMP-N-acetylneuraminate; UDP-glucuronate; D-Ribulose 5-phosphate; UDP-N-acetyl-D-galactosamine; N-Acetylneuraminate; D-Mannose 6-phosphate; GDP-L-fucose; CDP-glucose; D-Mannose 1-phosphate; N-Acetyl-D-mannosamine; dTDP-4-dehydro-beta-L-rhamnose; dTDP-glucose; Ferricytochrome b5; Ferrocytochrome b5; D-Arabinose 5-phosphate; UDP-N-acetyl-D-mannosamine; 3-Deoxy-D-manno-octulosonate; CDP-4-dehydro-6-deoxy-D-glucose; GDP-4-dehydro-6-deoxy-D-mannose; CDP-abequose; UDP-L-rhamnose; UDP-L-iduronate; GDP-6-deoxy-D-talose; GDP-6-deoxy-D-mannose; dTDP-6-deoxy-beta-L-talose; dTDP-L-rhamnose; N-Glycoloyl-neuraminate; CDP-3,6-dideoxy-D-glucose; CDP-3,6-dideoxy-D-mannose; CMP-N-glycoloylneuraminate; UDP-4-dehydro-6-deoxy-D-glucose; CMP-3-deoxy-D-manno-octulosonate; N-Acetyl-D-mannosamine 6-phosphate; dTDP-4-amino-4,6-dideoxy-D-glucose; CDP-4-dehydro-3,6-dideoxy-D-glucose; dTDP-4-amino-4,6-dideoxy-D-galactose; 3-Deoxy-D-manno-octulosonate 8-phosphate; N-Acetyl-alpha-D-glucosamine 1-phosphate; UDP-N-acetyl-2-amino-2-deoxy-D-glucuronate; UDP-2-acetamido-4-dehydro-2,6-dideoxyglucose; UDP-2-acetamido-4-amino-2,4,6-trideoxy-alpha-D-glucose; Sedoheptulose 7-phosphate; dTDP-4-acetamido-4,6-dideoxy-D-glucose; UDP-N-acetyl-D-mannosaminouronate; N-Acetylneuraminate 9-phosphate; ADP-D-glycero-beta-D-manno-heptose; ADP-L-glycero-beta-D-manno-heptose; dTDP-D-fucose; D-glycero-beta-D-manno-Heptose 7-phosphate; D-glycero-beta-D-manno-Heptose 1-phosphate; D-glycero-beta-D-manno-Heptose 1,7-bisphosphate; dTDP-4-oxo-6-deoxy-D-glucose; dTDP-3-oxo-6-deoxy-D-glucose; dTDP-3-amino-3,6-dideoxy-D-glucose; UDP-N-acetyl-D-galactosaminuronic acid; UDP-L-Ara4N; UDP-L-Ara4FN; UDP-L-Ara4O; Undecaprenyl phosphate alpha-L-Ara4FN; Undecaprenyl phosphate alpha-L-Ara4N; CDP-4-dehydro-3,6-dideoxy-D-glucose epimer; CDP-ascarylose; UDP-4-keto-rhamnose; UDP-2,3-diacetamido-2,3-dideoxy-alpha-D-glucuronate; UDP-2,3-diacetamido-2,3-dideoxy-alpha-D-mannuronate; UDP-2-acetamido-2,6-dideoxy-beta-L-arabino-hexos-4-ulose; D-glycero-alpha-D-manno-Heptose 7-phosphate; D-glycero-alpha-D-manno-Heptose 1,7-bisphosphate; D-glycero-alpha-D-manno-Heptose 1-phosphate; GDP-D-glycero-alpha-D-manno-heptose; dTDP-3-amino-3,6-dideoxy-alpha-D-galactopyranose; dTDP-3-dehydro-6-deoxy-alpha-D-galactopyranose; UDP-4-amino-4,6-dideoxy-N-acetyl-beta-L-altrosamine; UDP-2,4-bis(acetamido)-2,4,6-trideoxy-beta-L-altropyranose; 2,4-Bis(acetamido)-2,4,6-trideoxy-beta-L-altropyranose; Pseudaminic acid; CMP-pseudaminic acid; dTDP-3-acetamido-3,6-dideoxy-alpha-D-galactopyranose; UDP-N,N'-diacetylbacillosamine; UDP-2-acetamido-3-amino-2,3-dideoxy-alpha-D-glucuronate; UDP-2-acetamido-2-deoxy-alpha-D-ribo-hex-3-uluronate; dTDP-4-acetamido-4,6-dideoxy-alpha-D-galactose; N,N'-Diacetyllegionaminate; CMP-N,N'-diacetyllegionaminate; 2,4-Diacetamido-2,4,6-trideoxy-D-mannopyranose; GDP-4-dehydro-3,6-dideoxy-alpha-D-mannose; GDP-beta-L-colitose; GDP-4-amino-4,6-dideoxy-alpha-D-mannose; GDP-4-acetamido-4,6-dideoxy-alpha-D-mannose; dTDP-alpha-D-fucofuranose; UDP-2-acetamido-2,6-dideoxy-beta-L-talose; UDP-2-acetamido-2,6-dideoxy-beta-L-lyxo-4-hexulose; UDP-N-acetyl-beta-L-fucosamine; 3-Deoxy-D-glycero-D-galacto-non-2-ulopyranosonate; 3-Deoxy-D-glycero-D-galacto-non-2-ulopyranosonate 9-phosphate; CMP-3-deoxy-D-glycero-D-galacto-non-2-ulopyranosonate; UDP-2-acetamido-2-deoxy-alpha-D-galacturonamide; UDP-2,3-dideoxy-2-acetamido-3-acetamidino-alpha-D-mannuronic acid; UDP-2-acetamido-4-(D-alanylamino)-2,4,6-trideoxy-alpha-D-glucopyranose; UDP-2-acetamido-4-(D-alanylamino)-2,4,6-trideoxy-alpha-D-mannopyranose; 2-Acetamido-4-(D-alanylamino)-2,4,6-trideoxy-D-mannopyranose; 5-N-Acetyl-7-N-(D-alanyl)-legionaminic acid; CMP-5-N-acetyl-7-N-(D-alanyl)-legionaminic acid; UDP-2,4-diacetamido-2,4,6-trideoxy-beta-L-idose; UDP-2,4-diacetamido-2,4,6-trideoxy-beta-L-gulose; 2,4-Diacetamido-2,4,6-trideoxy-beta-L-gulose; 5,7-Diacetamido-3,5,7,9-tetradeoxy-L-glycero-D-galacto-non-2-ulosonic acid; CMP-5,7-diacetamido-3,5,7,9-tetradeoxy-L-glycero-D-galacto-non-2-ulosonic acid; dTDP-3-acetamido-3,6-dideoxy-alpha-D-glucose; UDP-2-acetamido-2,6-dideoxy-alpha-D-galactose; UDP-2-acetamido-2,6-dideoxy-alpha-D-glucose; UDP-2,6-dideoxy-2-acetamidino-beta-L-galactose; UDP-4-amino-4,6-dideoxy-N-acetyl-beta-L-idosamine; GDP-N-formyl-alpha-D-perosamine; UDP-2-acetamido-4-amino-2,4,6-trideoxy-D-galactose; UDP-2-acetamido-2-deoxy-L-altruronic acid; UDP-N-acetyl-alpha-D-xylosamine; UDP-yelosamine

Modules complete in this genome:
  dTDP-L-Rha biosynthesis, Glc-1P => dTDP-L-Rha (M00793)
  UDP-ManNAcA biosynthesis, UDP-GlcNAc => UDP-ManNAcA (M01014)

Related pathways:
  Pentose phosphate pathway; Fructose and mannose metabolism; Amino sugar and nucleotide sugar metabolism
